Fatty acid biosynthesis in Roseicitreum antarcticum

Class: Lipid metabolism. Proteins placed by automatic annotation (unreviewed entries).

Member: enoyl-[acyl-carrier-protein] reductase (NADH) (EC 1.3.1.9). Genes: SAMN04488238_102102 (A0A1H2TM84), SAMN04488238_102365 (A0A1H2UG14), SAMN04488238_106197 (A0A1H3A3W8)
  a 2,3-saturated acyl-[ACP] + NAD(+) = a (2E)-enoyl-[ACP] + NADH + H(+) [RHEA:10240]
Member: beta-ketoacyl-[acyl-carrier-protein] synthase III (EC 2.3.1.180). Genes: fabH (SAMN04488238_11250, A0A1H3DC69)
  malonyl-[ACP] + acetyl-CoA + H(+) = 3-oxobutanoyl-[ACP] + CO2 + CoA [RHEA:12080]
Member: 3-hydroxyacyl-[acyl-carrier-protein] dehydratase (EC 4.2.1.59). Genes: SAMN04488238_102367 (A0A1H2UH69)
  a (3R)-hydroxyacyl-[ACP] = a (2E)-enoyl-[ACP] + H2O [RHEA:13097]
Member: 3-oxoacyl-[acyl-carrier-protein] reductase (EC 1.1.1.100). Genes: SAMN04488238_103286 (A0A1H2W6R8)
  a (3R)-hydroxyacyl-[ACP] + NADP(+) = a 3-oxoacyl-[ACP] + NADPH + H(+) [RHEA:17397]
Member: beta-ketoacyl-[acyl-carrier-protein] synthase I (EC 2.3.1.41); beta-ketoacyl-[acyl-carrier-protein] synthase II (EC 2.3.1.179). Genes: SAMN04488238_103288 (A0A1H2W775)
  a fatty acyl-[ACP] + malonyl-[ACP] + H(+) = a 3-oxoacyl-[ACP] + holo-[ACP] + CO2 [RHEA:22836]
  (9Z)-hexadecenoyl-[ACP] + malonyl-[ACP] + H(+) = 3-oxo-(11Z)-octadecenoyl-[ACP] + holo-[ACP] + CO2 [RHEA:55040]
Other members. Genes: acpP (SAMN04488238_103287, A0A1H2W714), SAMN04488238_10935 (A0A1H3C6K8)
